16bestgem Nannochloropsis gaditana: Entner-Doudoroff pathway II (non-phosphorylative)
Organism: Microchloropsis gaditana
4 reactions and 15 genes.

1. enolase
   2-phospho-D-glycerate <-> phosphoenolpyruvate + H2O  (cytosol)
   Genes: (Naga_100009g67) or (Naga_100022g39) or (Naga_100017g85)

2. pyruvate kinase
   H+ + phosphoenolpyruvate + ADP -> pyruvate + ATP  (cytosol)
   Genes: (Naga_100072g23) or (Naga_100200g7) or (Naga_100197g3) or (Naga_100069g7) or (Naga_100035g36 and Naga_100200g7) or (Naga_100029g9) or (Naga_100035g36)

3. beta-D-Glucose:NADP+ 1-oxoreductase
   D-glucopyranose + NADP+ -> D-glucono-1,5-lactone + NADPH + H+  (cytosol)
   Genes: (Naga_100054g4) or (Naga_100005g94)

4. gluconolactonase
   D-glucono-1,5-lactone + H2O -> H+ + D-gluconate  (cytosol)
   Genes: (Naga_100317g1) or (Naga_100325g4) or (Naga_100023g35) or (Naga_100330g4)